Organism: Asparagus officinalis
Source: MapMan bin assignment (PLAZA 5.0)

Component Clp1 (2):
evm.TU.AsparagusV1_06.830.V1.1 evm.TU.AsparagusV1_Unassigned.951.V1.1

Component Pcf11 (2):
evm.TU.AsparagusV1_06.215.V1.1, evm.TU.AsparagusV1_04.619.V1.1

MapMan bin: RNA processing > RNA 3'-end processing > mRNA polyadenylation > Cleavage Factor II (CF-IIm) complex
Identifier: 16.3.1.5
Parent bin: RNA processing > RNA 3'-end processing > mRNA polyadenylation
Child terms with annotated genes: RNA processing > RNA 3'-end processing > mRNA polyadenylation > Cleavage Factor II (CF-IIm) complex > component Clp1 (2); RNA processing > RNA 3'-end processing > mRNA polyadenylation > Cleavage Factor II (CF-IIm) complex > component Pcf11 (2)
